Riboflavin biosynthesis in Paraburkholderia dinghuensis

Class: Cofactor biosynthesis. Proteins placed by automatic annotation (unreviewed entries).

Sub-pathway: 2-hydroxy-3-oxobutyl phosphate from D-ribulose 5-phosphate
Step 1 of 1: 3,4-dihydroxy-2-butanone-4-phosphate synthase (EC 4.1.99.12). Genes: ribB (D1Y85_01435, A0A3N6N0L4), ribB (D1Y85_02610, A0A3N6NF03)
  D-ribulose 5-phosphate = (2S)-2-hydroxy-3-oxobutyl phosphate + formate + H(+) [RHEA:18457]

Sub-pathway: 5-amino-6-(D-ribitylamino)uracil from GTP
Step 1 of 4: GTP cyclohydrolase II (EC 3.5.4.25). Genes: ribA (D1Y85_03375, A0A3N6Q1P4)
  GTP + 4 H2O = 2,5-diamino-6-hydroxy-4-(5-phosphoribosylamino)-pyrimidine + formate + 2 phosphate + 3 H(+) [RHEA:23704]
Step 2 of 4: diaminohydroxyphosphoribosylaminopyrimidine deaminase (EC 3.5.4.26); 5-amino-6-(5-phosphoribosylamino)uracil reductase (EC 1.1.1.193). Genes: ribD (D1Y85_01335, A0A3N6Q3U3)
  2,5-diamino-6-hydroxy-4-(5-phosphoribosylamino)-pyrimidine + H2O + H(+) = 5-amino-6-(5-phospho-D-ribosylamino)uracil + NH4(+) [RHEA:21868]
  5-amino-6-(5-phospho-D-ribitylamino)uracil + NADP(+) = 5-amino-6-(5-phospho-D-ribosylamino)uracil + NADPH + H(+) [RHEA:17845]

Sub-pathway: riboflavin from 2-hydroxy-3-oxobutyl phosphate and 5-amino-6-(D-ribitylamino)uracil
Step 1 of 2: 6,7-dimethyl-8-ribityllumazine synthase (EC 2.5.1.78). Genes: ribH (D1Y85_01440, A0A3N6N1B5)
  (2S)-2-hydroxy-3-oxobutyl phosphate + 5-amino-6-(D-ribitylamino)uracil = 6,7-dimethyl-8-(1-D-ribityl)lumazine + phosphate + 2 H2O + H(+) [RHEA:26152]
